Organism: Methanothrix thermoacetophila PT. Proteins placed by automatic annotation (unreviewed entries).

Member: methanogen homoaconitase (EC 4.2.1.114). Genes: hacB (Mthe_0853, A0B7G8)
  (2R)-homocitrate = (2R,3S)-homoisocitrate [RHEA:32303]

Pathway: 2-oxosuberate biosynthesis (organic acid metabolism) in Methanothrix thermoacetophila PT.
